AGORA2 Bacillus thuringiensis HD571: Terpenoid backbone biosynthesis
Organism: Bacillus thuringiensis HD571
14 reactions and 9 genes.

1. 1-deoxy-D-xylulose 5-phosphate synthase, EC 4.1.3.37
   Glyceraldehyde 3-phosphate + H+ + Pyruvate => CO2 + 1-deoxy-D-xylulose 5-phosphate  (cytosol)
   Genes: Bacillus_thuringiensis_HD571__.RAST.CDS.1845

2. 1-deoxy-D-xylulose reductoisomerase, reversible, EC 1.1.1.267
   1-deoxy-D-xylulose 5-phosphate + H+ + NADPH <=> 2-C-methyl-D-erythritol 4-phosphate + NADP+  (cytosol)
   Genes: Bacillus_thuringiensis_HD571__.RAST.CDS.1483

3. 2-C-methyl-D-erythritol 4-phosphate cytidylyltransferase, EC 2.7.7.60
   2-C-methyl-D-erythritol 4-phosphate + CTP + H+ => 4-(cytidine 5-diphospho)-2-C-methyl-D-erythritol + Diphosphate  (cytosol)
   Genes: Bacillus_thuringiensis_HD571__.RAST.CDS.3252

4. 4-(cytidine 5-diphospho)-2-C-methyl-D-erythritol kinase, EC 2.7.1.148
   4-(cytidine 5-diphospho)-2-C-methyl-D-erythritol + ATP => 2-phospho-4-(cytidine 5-diphospho)-2-C-methyl-D-erythritol + ADP + H+  (cytosol)
   Genes: Bacillus_thuringiensis_HD571__.RAST.CDS.3209

5. 2-C-methyl-D-erythritol 2,4-cyclodiphosphate synthase, EC 4.6.1.12
   2-phospho-4-(cytidine 5-diphospho)-2-C-methyl-D-erythritol => 2-C-methyl-D-erythritol 2,4-cyclodiphosphate + CMP  (cytosol)
   Genes: Bacillus_thuringiensis_HD571__.RAST.CDS.3253

6. 2C-methyl-D-erythritol 2,4 cyclodiphosphate dehydratase, EC 1.17.7.1
   2-C-methyl-D-erythritol 2,4-cyclodiphosphate + NADH => 1-hydroxy-2-methyl-2-(E)-butenyl 4-diphosphate + H2O + NAD+  (cytosol)
   Genes: Bacillus_thuringiensis_HD571__.RAST.CDS.1946

7. 1-hydroxy-2-methyl-2-(E)-butenyl 4-diphosphate reductase (dmpp), EC 1.17.1.2
   1-hydroxy-2-methyl-2-(E)-butenyl 4-diphosphate + H+ + NADH => Dimethylallyl diphosphate + H2O + NAD+  (cytosol)
   Genes: Bacillus_thuringiensis_HD571__.RAST.CDS.1955

8. 4-hydroxy-3-methylbut-2-enyl diphosphate reductase (NADP), reversible, EC 1.17.1.2
   1-hydroxy-2-methyl-2-(E)-butenyl 4-diphosphate + H+ + NADPH <=> Dimethylallyl diphosphate + H2O + NADP+  (cytosol)
   Genes: Bacillus_thuringiensis_HD571__.RAST.CDS.1955

9. 1-hydroxy-2-methyl-2-(E)-butenyl 4-diphosphate reductase (ipdp), EC 1.17.1.2
   1-hydroxy-2-methyl-2-(E)-butenyl 4-diphosphate + H+ + NADH => H2O + Isopentenyl diphosphate + NAD+  (cytosol)
   Genes: Bacillus_thuringiensis_HD571__.RAST.CDS.1955

10. geranylgeranyltranstransferase, EC 2.5.1.81
   2-trans,6-trans,10-trans-geranylgeranyl diphosphate(3-) + Isopentenyl diphosphate => all-trans-Pentaprenyl diphosphate + Diphosphate  (cytosol)
   Genes: Bacillus_thuringiensis_HD571__.RAST.CDS.4650 or Bacillus_thuringiensis_HD571__.RAST.CDS.4648

11. trans-pentaprenyltranstransferase, EC 2.5.1.90
   Isopentenyl diphosphate + all-trans-Pentaprenyl diphosphate => all-trans-Hexaprenyl diphosphate + Diphosphate  (cytosol)
   Genes: Bacillus_thuringiensis_HD571__.RAST.CDS.4650 or Bacillus_thuringiensis_HD571__.RAST.CDS.4648

12. trans-hexaprenyltranstransferase, EC 2.5.1.30
   all-trans-Hexaprenyl diphosphate + Isopentenyl diphosphate => all-trans-Heptaprenyl diphosphate + Diphosphate  (cytosol)
   Genes: Bacillus_thuringiensis_HD571__.RAST.CDS.4648 and Bacillus_thuringiensis_HD571__.RAST.CDS.4650

13. all-trans-Heptaprenyltransferase, EC 2.5.1.90
   all-trans-Heptaprenyl diphosphate + Isopentenyl diphosphate => all-trans-Octaprenyl diphosphate + Diphosphate  (cytosol)

14. isopentenyl-diphosphateNAD(P)+ oxidoreductase, EC 1.17.1.2
   1-hydroxy-2-methyl-2-(E)-butenyl 4-diphosphate + H+ + NADPH => H2O + Isopentenyl diphosphate + NADP+  (cytosol)
   Genes: Bacillus_thuringiensis_HD571__.RAST.CDS.1955

Genes: Bacillus_thuringiensis_HD571__.RAST.CDS.3209, Bacillus_thuringiensis_HD571__.RAST.CDS.1955, Bacillus_thuringiensis_HD571__.RAST.CDS.1483, Bacillus_thuringiensis_HD571__.RAST.CDS.1845, Bacillus_thuringiensis_HD571__.RAST.CDS.4650, Bacillus_thuringiensis_HD571__.RAST.CDS.4648, Bacillus_thuringiensis_HD571__.RAST.CDS.1946, Bacillus_thuringiensis_HD571__.RAST.CDS.3253, Bacillus_thuringiensis_HD571__.RAST.CDS.3252